MapMan bin: Protein biosynthesis > ribosome biogenesis > small ribosomal subunit (SSU) > SSU proteome > component RPS7
Species: Cardamine hirsuta
Database: MapMan bin assignment (PLAZA 5.0)
Identifier: 17.1.3.1.8
Parent bin: Protein biosynthesis > ribosome biogenesis > small ribosomal subunit (SSU) > SSU proteome

Genes assigned to this bin (4):
CARHR038800, CARHR038830, CARHR076570, CARHR197170
